A KEGG organism pathway
Organism: Melissococcus plutonius ATCC 35311 (Prokaryotes > Bacteria > Bacilli > Melissococcus)
Genes are placed on KEGG's reference pathway by orthology. The organism may not use every step.

Reactions
5'-Methylthioadenosine => 5-Methylthio-D-ribose. 5'-Methylthioadenosine + H2O <=> Adenine + 5-Methylthio-D-ribose (R01401, EC 3.2.2.9). Catalysed by adenosylhomocysteine nucleosidase: MPTP_0853.
L-Cystathionine => L-Homocysteine. L-Cystathionine + H2O <=> L-Homocysteine + Ammonia + Pyruvate (R01286, EC 4.4.1.13). Catalysed by cysteine-S-conjugate beta-lyase: MPTP_0554.
S-Adenosyl-L-homocysteine => S-Ribosyl-L-homocysteine. S-Adenosyl-L-homocysteine + H2O <=> S-Ribosyl-L-homocysteine + Adenine (R00194, EC 3.2.2.9). Catalysed by adenosylhomocysteine nucleosidase: MPTP_0853.
S-Ribosyl-L-homocysteine => L-Homocysteine. S-Ribosyl-L-homocysteine <=> (S)-4,5-Dihydroxypentane-2,3-dione + L-Homocysteine (R01291, EC 4.4.1.21). Catalysed by S-ribosylhomocysteine lyase: MPTP_1192.
(S)-2-Aminobutanoate => gamma-L-Glutamyl-L-2-aminobutyrate. ATP + L-Glutamate + (S)-2-Aminobutanoate <=> ADP + Orthophosphate + gamma-L-Glutamyl-L-2-aminobutyrate (R10993, EC 6.3.2.2). Catalysed by glutamate---cysteine ligase: MPTP_0305.
L-Cysteine <=> Pyruvate. L-Cysteine + H2O <=> Hydrogen sulfide + Pyruvate + Ammonia (R00782, EC 4.4.1.13). Catalysed by cysteine-S-conjugate beta-lyase: MPTP_0554.
3-Sulfino-L-alanine <=> L-Alanine + Sulfur dioxide (R00863, EC 4.1.1.12). Catalysed by aspartate 4-decarboxylase: MPTP_0441, MPTP_0995.
Mercaptopyruvate => 3-Mercaptolactate. 3-Mercaptolactate + NAD+ <=> Mercaptopyruvate + NADH + H+ (R03104, EC 1.1.1.27). Catalysed by L-lactate dehydrogenase: MPTP_0263.
L-Cystine => Thiocysteine. L-Cystine + H2O <=> Pyruvate + Ammonia + Thiocysteine (R02408, EC 4.4.1.13). Catalysed by cysteine-S-conjugate beta-lyase: MPTP_0554.
L-Serine => Dehydroalanine. L-Serine <=> Dehydroalanine + H2O (R00590, EC 4.3.1.17). Catalysed by L-serine dehydratase: MPTP_1948, MPTP_1953, MPTP_1763.

The pathway described above: Cysteine and methionine metabolism - Melissococcus plutonius ATCC 35311
KEGG pathway mps00270
Class: Metabolism > Amino acid metabolism

Cysteine and methionine are sulfur-containing amino acids. Cysteine is synthesized from serine through different pathways in different organism groups. In bacteria and plants, cysteine is converted from serine (via acetylserine) by transfer of hydrogen sulfide. In animals, methionine-derived homocysteine is used as sulfur source and its condensation product with serine (cystathionine) is converted to cysteine. Cysteine is metabolized to pyruvate in multiple routes. Methionine is an essential amino acid, which animals cannot synthesize. In bacteria and plants, methionine is synthesized from aspartate. S-Adenosylmethionine (SAM), synthesized from methionine and ATP, is a methyl group donor in many important transfer reactions including DNA methylation for regulation of gene expression. SAM may also be used to regenerate methionine in the methionine salvage pathway.
